One subsystem of EMBL GEMs Dethiosulfovibrio peptidovorans DSM 11002, a genome-scale metabolic model of Dethiosulfovibrio peptidovorans DSM 11002: 14 reactions and 8 genes.
The model file names no subsystems; reactions are grouped by the subsystem or pathway that their identifiers have in BiGG, VMH, KEGG or MetaCyc, so a group may be only a fragment of its pathway.

1. 2-aceto-2-hydroxybutanoate synthase, EC 2.2.1.6
   2-Oxobutanoate + H+ + Pyruvate → (S)-2-Aceto-2-hydroxybutanoate + CO2  (cytosol)

2. Ketol-acid reductoisomerase (2-Acetolactate), EC 1.1.1.86
   (S)-2-Aceto-2-hydroxybutanoate + H+ + NADPH ⇌ (R)-2,3-Dihydroxy-3-methylpentanoate + NADP+  (cytosol)
   Genes: WP_005660812.1

3. Dihydroxy-acid dehydratase (2,3-dihydroxy-3-methylpentanoate), EC 4.2.1.9
   (R)-2,3-Dihydroxy-3-methylpentanoate → (S)-3-Methyl-2-oxopentanoate + H2O  (cytosol)
   Genes: WP_005658699.1

4. Isoleucine transaminase, EC 2.6.1.42
   2-Oxoglutarate + L-Isoleucine ⇌ (S)-3-Methyl-2-oxopentanoate + L-Glutamate  (cytosol)
   Genes: WP_005662451.1

5. Leucine transaminase, EC 2.6.1.67
   2-Oxoglutarate + L-Leucine ⇌ 4-Methyl-2-oxopentanoate + L-Glutamate  (cytosol)
   Genes: WP_005662451.1

6. Valine transaminase, EC 2.6.1.6
   2-Oxoglutarate + L-Valine ⇌ 3-Methyl-2-oxobutanoate + L-Glutamate  (cytosol)
   Genes: WP_005662451.1

7. 2-isopropylmalate synthase, EC 2.3.3.13
   3-Methyl-2-oxobutanoate + Acetyl-CoA + H2O → 3-Carboxy-3-hydroxy-4-methylpentanoate + CoA + H+  (cytosol)
   Genes: WP_005660553.1

8. 2-isopropylmalate hydratase, EC 4.2.1.33
   2-Isopropylmaleate + H2O ⇌ 3-Carboxy-3-hydroxy-4-methylpentanoate  (cytosol)
   Genes: WP_005660557.1 and WP_005660558.1

9. Acetolactate synthase, EC 2.2.1.6
   H+ + 2 Pyruvate → (S)-2-Acetolactate + CO2  (cytosol)
   Genes: WP_005660813.1

10. Ketol-acid reductoisomerase (2,3-dihydroxy-3-methylbutanoate), EC 1.1.1.86
   (R)-2,3-Dihydroxy-3-methylbutanoate + NADP+ ⇌ (S)-2-Acetolactate + H+ + NADPH  (cytosol)
   Genes: WP_005660812.1

11. Dihydroxy-acid dehydratase (2,3-dihydroxy-3-methylbutanoate), EC 4.2.1.9
   (R)-2,3-Dihydroxy-3-methylbutanoate → 3-Methyl-2-oxobutanoate + H2O  (cytosol)
   Genes: WP_005658699.1

12. 3-isopropylmalate dehydrogenase, EC 1.1.1.85
   3-Carboxy-2-hydroxy-4-methylpentanoate + NAD+ → 3-Carboxy-4-methyl-2-oxopentanoate + H+ + NADH  (cytosol)
   Genes: WP_005660555.1

13. 2-Oxo-4-methyl-3-carboxypentanoate decarboxylation, EC 1.1.1.85
   3-Carboxy-4-methyl-2-oxopentanoate + H+ → 4-Methyl-2-oxopentanoate + CO2  (cytosol)
   Genes: none (spontaneous)

14. 3-isopropylmalate dehydratase, EC 4.2.1.33
   3-Carboxy-2-hydroxy-4-methylpentanoate ⇌ 2-Isopropylmaleate + H2O  (cytosol)
   Genes: WP_005660557.1 and WP_005660558.1

Subsystem: Valine, leucine, and isoleucine metabolism